A KEGG organism pathway
Organism: Mycoplasmopsis columbinasalis (Prokaryotes > Bacteria > Mycoplasmatota > Mycoplasmopsis)
The steps and any description are KEGG's general ones. This genome's genes are matched to them by orthology.

[Genes]
ung (NCTC10184_00441): uracil-DNA glycosylase [K03648; EC 3.2.2.27]
nei (NCTC10184_00071): DNA-formamidopyrimidine glycosylase [K10563; EC 3.2.2.23, 4.2.99.18]
nfo (NCTC10184_00087): putative endonuclease 4 [K01151; EC 3.1.21.2]
ligA (NCTC10184_00070): DNA ligase (NAD(+)) [K01972; EC 6.5.1.2]

The pathway described above: Base excision repair - Mycoplasmopsis columbinasalis
KEGG pathway mcob03410
Class: Genetic Information Processing > Replication and repair
